# Protein biosynthesis > mRNA quality control > Exon Junction complex (EJC) > peripheral components > component PININ

Organism: Davidia involucrata
Source: MapMan bin assignment (PLAZA 5.0)

Genes assigned to this bin (3):
- Dinv19345
- Dinv24255
- Dinv37745

Identifier: 17.3.1.2.5
Parent bin: Protein biosynthesis > mRNA quality control > Exon Junction complex (EJC) > peripheral components
